DNA damage response > nucleotide excision repair (NER) > transcription-coupled nucleotide excision repair (TC-NER) > DNA repair protein (CSB/ERCC6)
Cardamine hirsuta, MapMan bin assignment (PLAZA 5.0)

Identifier: 14.6.2.2
Parent bin: DNA damage response > nucleotide excision repair (NER) > transcription-coupled nucleotide excision repair (TC-NER)

Genes assigned to this bin (1):
- CARHR109360
